Organism: Haloarcula pellucida. Proteins placed by automatic annotation (unreviewed entries).

Sub-pathway: D-glyceraldehyde 3-phosphate and glycerone phosphate from D-glucose
Step 2 of 4: glucose-6-phosphate isomerase (EC 5.3.1.9). Genes: pgi (GCM10009030_15270, A0A830GIR2)
  alpha-D-glucose 6-phosphate = beta-D-fructose 6-phosphate [RHEA:11816]

Sub-pathway: D-glyceraldehyde 3-phosphate from glycerone phosphate
Step 1 of 1: triose-phosphate isomerase (EC 5.3.1.1). Genes: tpiA (GCM10009030_10450, A0A830GHX3)
  D-glyceraldehyde 3-phosphate = dihydroxyacetone phosphate [RHEA:18585]

Sub-pathway: pyruvate from D-glyceraldehyde 3-phosphate
Step 1 of 5: glyceraldehyde-3-phosphate dehydrogenase (phosphorylating) (EC 1.2.1.12); glyceraldehyde-3-phosphate dehydrogenase (NAD(P)(+)) (phosphorylating) (EC 1.2.1.59). Genes: gap (GCM10009030_29640, A0A830GQF2)
  D-glyceraldehyde 3-phosphate + phosphate + NAD(+) = (2R)-3-phospho-glyceroyl phosphate + NADH + H(+) [RHEA:10300]
  D-glyceraldehyde 3-phosphate + phosphate + NADP(+) = (2R)-3-phospho-glyceroyl phosphate + NADPH + H(+) [RHEA:10296]
Step 2 of 5: phosphoglycerate kinase (EC 2.7.2.3). Genes: pgk (GCM10009030_28820, A0A830GPQ6)
  (2R)-3-phosphoglycerate + ATP = (2R)-3-phospho-glyceroyl phosphate + ADP [RHEA:14801]
Step 3 of 5: phosphoglycerate mutase (2,3-diphosphoglycerate-dependent) (EC 5.4.2.11); phosphoglycerate mutase (2,3-diphosphoglycerate-independent) (EC 5.4.2.12). Genes: gpmI (GCM10009030_18050, A0A830GK22)
  (2R)-2-phosphoglycerate = (2R)-3-phosphoglycerate [RHEA:15901]
Step 4 of 5: phosphopyruvate hydratase (EC 4.2.1.11). Genes: eno (GCM10009030_12380, A0A830GLK0)
  (2R)-2-phosphoglycerate = phosphoenolpyruvate + H2O [RHEA:10164]
Step 5 of 5: pyruvate kinase (EC 2.7.1.40). Genes: GCM10009030_08670 (A0A830GH22)
  pyruvate + ATP = phosphoenolpyruvate + ADP + H(+) [RHEA:18157]

Pathway: glycolysis (carbohydrate degradation) in Haloarcula pellucida.
